Cationic antimicrobial peptide (CAMP) resistance - Dyella japonica
KEGG pathway dja01503
Organism: Dyella japonica (Prokaryotes > Bacteria > other Gammaproteobacteria > Dyella)
The steps and any description are KEGG's general ones. This genome's genes are matched to them by orthology.
Class: Human Diseases > Drug resistance: antimicrobial

Interactions and regulation (reference wiring, genes placed by orthology):
- Key: -> activation, -| inhibition, => induced expression, =| repressed expression, --- binding, -+- dissociation, ..> indirect effect, -/- lost interaction, ... state change.
- C18G peptide -> HY57_20375 [phoQ]
- HY57_20375 [phoQ] -> HY57_20380 [phoP]
- HY57_15495 [cpxR] => HY57_17535 [amiABC]; HY57_14415 [degP]; HY57_05270 [dsbA]; HY57_17690 [PPIA]
- HY57_04865 [acrA] group (HY57_04865 [acrA], HY57_15280 [acrA], HY57_15810 [acrA], HY57_20640 [acrA]) --- HY57_10265 [acrB] group (HY57_10265 [acrB], HY57_15275 [acrB], HY57_15805 [acrB], HY57_20645 [acrB])
- the complex of HY57_04865 [acrA] group + HY57_10265 [acrB] group --- HY57_00135 [tolC]
- HY57_18255 [lpxA] -> KDO2-lipid A

Genes:
- HY57_20375: ATPase [K07637; EC 2.7.13.3]
- HY57_20380: transcriptional regulator [K07660]
- HY57_15495: chemotaxis protein CheY [K07662]
- HY57_17535: cell wall hydrolase [K01448; EC 3.5.1.28]
- HY57_14415: protease Do [K04771; EC 3.4.21.107]
- HY57_05270: DSBA oxidoreductase [K03673; EC 1.8.4.15]
- HY57_17690: peptidylprolyl isomerase [K03767; EC 5.2.1.8]
- HY57_04865: hypothetical protein [K03585]
- HY57_15280: hemolysin D [K03585]
- HY57_15810: RND transporter MFP subunit [K03585]
- HY57_20640: RND transporter MFP subunit [K03585]
- HY57_10265: multidrug transporter [K18138]
- HY57_15275: multidrug transporter [K18138]
- HY57_15805: RND transporter [K18138]
- HY57_20645: RND transporter [K18138]
- HY57_00135: type I secretion protein TolC [K12340]
- HY57_18255: UDP-N-acetylglucosamine acyltransferase [K00677; EC 2.3.1.129]
- HY57_19575: hypothetical protein [K14205; EC 2.3.2.3]
